2060066.9 (emmamglass/ProbioticsAndWomensHealth): Phenylpropanoid biosynthesis
Organism: Chimaeribacter arupi
4 reactions and 7 genes.
The model file names no subsystems; reactions are grouped by the subsystem or pathway that their identifiers have in BiGG, VMH, KEGG or MetaCyc, so a group may be only a fragment of its pathway.
Gene identifiers with a prefix, such as now:GBF35_11770, appear to be sequence matches in KEGG and can belong to other species.

- beta-D-Glucosyl-2-coumarinate + H2O ⇌ 2-Coumarinate + beta-D-Glucose in the cytosol. Beta-D-Glucosyl-2-Coumarinate Glucohydrolase (EC 3.2.1.21), encoded by now:GBF35_11770 or eame:GXP68_18910 or enc:ECL_02390 or plul:FOB45_06540 or noa:BKM31_32915.
- 4-Coumarate + H+ → 4-Vinylphenol + CO2 in the cytosol. phenylacrylic acid decarboxylase (EC 4.1.1.-), encoded by lax:APT61_06720.
- Caffeate + H+ → 3,4-Dihydroxystyrene + CO2 in the cytosol. rxn02415 (EC 4.1.1.-), encoded by lax:APT61_06720.
- 5-Hydroxyferuloyl-CoA + S-Adenosyl-L-methionine ⇌ Sinapoyl-CoA + S-Adenosyl-homocysteine + H+ in the cytosol. S-Adenosyl-L-Methionine:Caffeoyl-Coa 3-O-Methyltransferase (EC 2.1.1.104), encoded by rca:Rcas_1933.